Pathway: Cornified envelope formation - Thermosynechococcus sp. NK55
KEGG pathway thn04382
Organism: Thermosynechococcus sp. NK55 (Prokaryotes > Bacteria > Cyanobacteriota > Thermosynechococcus)
Derived from the reference map by orthology, which does not show that the pathway is active here.
Class: Organismal Systems > Development and regeneration

Genes
hpnI (NK55_09535): hopanoid biosynthesis associated glycosyl transferase protein HpnI [K00720; EC 2.4.1.80]
NK55_01065: glycosyl hydrolase family 116 [K17108; EC 3.2.1.45]
